Organism: Yoonia rosea. Proteins placed by automatic annotation (unreviewed entries).

Member: fructose-bisphosphate aldolase (EC 4.1.2.13). Genes: SAMN05421665_2487 (A0A1R3X953)
  beta-D-fructose 1,6-bisphosphate = D-glyceraldehyde 3-phosphate + dihydroxyacetone phosphate [RHEA:14729]
Other members. Genes: SAMN05421665_0789 (A0A1R3WK44)

Pathway: Calvin cycle (carbohydrate biosynthesis) in Yoonia rosea.
